Biosynthesis of secondary metabolites in Saccharomyces cerevisiae S288C (part 5 of 7)
Subsystem of PanModelwithfullOG (Yeast-Species-GEMs, pan), a genome-scale metabolic model of Saccharomyces cerevisiae S288C. It holds 601 reactions and 698 genes.

reaction | equation | compartment | EC | gene rule | PMID
r_0950: guanosine phosphorylase | guanosine + phosphate ⇌ alpha-D-ribose 1-phosphate(2-) + guanine | mitochondrion | 2.4.2.1 | PNP1 [YLR209C] | -
r_0957: pyrroline-5-carboxylate reductase | 1-pyrroline-5-carboxylate + 2 H+ + NADPH → L-proline + NADP(+) | cytoplasm | 1.5.1.2 | PRO3 [YER023W] or yHMPu5000035675_Kregervanrija_fluxuum@Seq_743 | -
r_0966: riboflavin kinase | ATP + riboflavin → ADP + FMN + H+ | mitochondrion | 2.7.1.26 | FMN1 [YDR236C] | -
r_0985: S-adenosyl-L-methionine:3-hexaprenyl-4,5-dihydroxylate O-methyltransferase | 3-hexaprenyl-4,5-dihydroxybenzoic acid + S-adenosyl-L-methionine → 3-hexaprenyl-4-hydroxy-5-methoxybenzoic acid + H+ + S-adenosyl-L-homocysteine | mitochondrion | 1.14.13.-, 2.1.1.114, 2.1.1.201, 2.1.1.64, 2.7.-.- | (COQ4 [YDR204W] and COQ8 [YGL119W] and COQ6 [YGR255C] and COQ9 [YLR201C] and COQ5 [YML110C] and COQ3 [YOL096C] and CAT5 [YOR125C]) or (COQ4 [YDR204W] and COQ8 [YGL119W] and COQ6 [YGR255C] and COQ9 [YLR201C] and yHMPu5000035671_Phaffomyces_antillensis@Seq_4555 and COQ3 [YOL096C] and CAT5 [YOR125C]) or (COQ4 [YDR204W] and COQ8 [YGL119W] and yHAB160_Kazachstania_kunashirensis@Seq_3293 and COQ9 [YLR201C] and COQ5 [YML110C] and COQ3 [YOL096C] and CAT5 [YOR125C]) or (COQ4 [YDR204W] and COQ8 [YGL119W] and yHAB160_Kazachstania_kunashirensis@Seq_3293 and COQ9 [YLR201C] and yHMPu5000035671_Phaffomyces_antillensis@Seq_4555 and COQ3 [YOL096C] and CAT5 [YOR125C]) or (COQ4 [YDR204W] and yHMPu5000034749_Lipomyces_mesembrius@Seq_7406 and COQ6 [YGR255C] and COQ9 [YLR201C] and COQ5 [YML110C] and COQ3 [YOL096C] and CAT5 [YOR125C]) or (COQ4 [YDR204W] and yHMPu5000034749_Lipomyces_mesembrius@Seq_7406 and COQ6 [YGR255C] and COQ9 [YLR201C] and yHMPu5000035671_Phaffomyces_antillensis@Seq_4555 and COQ3 [YOL096C] and CAT5 [YOR125C]) or (COQ4 [YDR204W] and yHMPu5000034749_Lipomyces_mesembrius@Seq_7406 and yHAB160_Kazachstania_kunashirensis@Seq_3293 and COQ9 [YLR201C] and COQ5 [YML110C] and COQ3 [YOL096C] and CAT5 [YOR125C]) or (COQ4 [YDR204W] and yHMPu5000034749_Lipomyces_mesembrius@Seq_7406 and yHAB160_Kazachstania_kunashirensis@Seq_3293 and COQ9 [YLR201C] and yHMPu5000035671_Phaffomyces_antillensis@Seq_4555 and COQ3 [YOL096C] and CAT5 [YOR125C]) | -
r_1010: squalene epoxidase (NAD) | H+ + NADH + oxygen + squalene → (S)-2,3-epoxysqualene + H2O + NAD | endoplasmic reticulum | 1.14.14.17 | ERG1 [YGR175C] or yHMPu5000034631_Martiniozyma_abiesophila@Seq_2415 or yHMPu5000035274_Wickerhamomyces_alni@Seq_5279 | -
r_1011: squalene epoxidase (NADP) | H+ + NADPH + oxygen + squalene → (S)-2,3-epoxysqualene + H2O + NADP(+) | endoplasmic reticulum | 1.14.14.17 | ERG1 [YGR175C] or yHMPu5000034631_Martiniozyma_abiesophila@Seq_2415 or yHMPu5000035274_Wickerhamomyces_alni@Seq_5279 | -
r_1030: tetrahydrofolate aminomethyltransferase | 5,10-methenyl-THF + H2O → 5-formyltetrahydrofolic acid + H+ | mitochondrion | 1.4.4.2, 1.8.1.4, 2.1.2.10 | (GCV3 [YAL044C] and GCV1 [YDR019C] and LPD1 [YFL018C] and Hanseniaspora_vinae@Seq_2950) or (GCV3 [YAL044C] and GCV1 [YDR019C] and LPD1 [YFL018C] and Lachancea_waltii@Seq_272) or (GCV3 [YAL044C] and GCV1 [YDR019C] and LPD1 [YFL018C] and GCV2 [YMR189W]) or (GCV3 [YAL044C] and GCV1 [YDR019C] and LPD1 [YFL018C] and yHAB155_Kazachstania_spencerorum@Seq_3771) or (GCV3 [YAL044C] and GCV1 [YDR019C] and yHMPu5000034631_Martiniozyma_abiesophila@Seq_9182 and Hanseniaspora_vinae@Seq_2950) or (GCV3 [YAL044C] and GCV1 [YDR019C] and yHMPu5000034631_Martiniozyma_abiesophila@Seq_9182 and Lachancea_waltii@Seq_272) or (GCV3 [YAL044C] and GCV1 [YDR019C] and yHMPu5000034631_Martiniozyma_abiesophila@Seq_9182 and GCV2 [YMR189W]) or (GCV3 [YAL044C] and GCV1 [YDR019C] and yHMPu5000034631_Martiniozyma_abiesophila@Seq_9182 and yHAB155_Kazachstania_spencerorum@Seq_3771) or (GCV3 [YAL044C] and GCV1 [YDR019C] and yHMPu5000034952_Citeromyces_siamensis@Seq_5925 and Hanseniaspora_vinae@Seq_2950) or (GCV3 [YAL044C] and GCV1 [YDR019C] and yHMPu5000034952_Citeromyces_siamensis@Seq_5925 and Lachancea_waltii@Seq_272) or (GCV3 [YAL044C] and GCV1 [YDR019C] and yHMPu5000034952_Citeromyces_siamensis@Seq_5925 and GCV2 [YMR189W]) or (GCV3 [YAL044C] and GCV1 [YDR019C] and yHMPu5000034952_Citeromyces_siamensis@Seq_5925 and yHAB155_Kazachstania_spencerorum@Seq_3771) | -
r_1047: trans-pentaprenyltranstransferase | isopentenyl diphosphate + pentaprenyl diphosphate → diphosphate + hexaprenyl diphosphate | mitochondrion | 2.5.1.- | COQ1 [YBR003W] | -
r_0555: hydroxybenzoate octaprenyltransferase | 4-hydroxybenzoate + hexaprenyl diphosphate → 3-hexaprenyl-4-hydroxybenzoic acid + diphosphate | mitochondrion | 2.5.1.39 | COQ2 [YNR041C] | -
r_2154: elongase I (3-oxotetradecanoyl-CoA) | lauroyl-CoA + malonyl-CoA + H+ → CO2 + CoA + 3-oxotetradecanoyl-CoA | endoplasmic reticulum membrane | 2.3.1.199 | ELO1 [YJL196C] | -
r_2161: B-ketoacyl-CoA reductase ((S)-3-hydroxytetradecanoyl-CoA) | H+ + 3-oxotetradecanoyl-CoA + NADPH → NADP(+) + (S)-3-hydroxytetradecanoyl-CoA | endoplasmic reticulum membrane | 1.1.1.330 | Lachancea_waltii@Seq_3576 or IFA38 [YBR159W] or yHMPu5000035675_Kregervanrija_fluxuum@Seq_4679 | -
r_2168: B-hydroxyacyl-CoA dehydratase (trans-tetradec-2-enoyl-CoA) | (S)-3-hydroxytetradecanoyl-CoA ⇌ H2O + trans-tetradec-2-enoyl-CoA | endoplasmic reticulum membrane | 4.2.1.134 | PHS1 [YJL097W] | -
r_2175: trans-2-enoyl-CoA reductase (n-C14:0CoA) | H+ + NADPH + trans-tetradec-2-enoyl-CoA → myristoyl-CoA + NADP(+) | endoplasmic reticulum membrane | 1.3.1.93 | TSC13 [YDL015C] or yHMPu5000035684_Kloeckera_hatyaiensis@Seq_3357 | -
r_2155: elongase I (3-oxopalmitoyl-CoA) | malonyl-CoA + H+ + myristoyl-CoA → CO2 + CoA + 3-oxopalmitoyl-CoA | endoplasmic reticulum membrane | 2.3.1.199 | ELO1 [YJL196C] | -
r_2162: B-ketoacyl-CoA reductase ((S)-3-hydroxypalmitoyl-CoA) | H+ + 3-oxopalmitoyl-CoA + NADPH → NADP(+) + (S)-3-hydroxypalmitoyl-CoA | endoplasmic reticulum membrane | 1.1.1.330 | Lachancea_waltii@Seq_3576 or IFA38 [YBR159W] or yHMPu5000035675_Kregervanrija_fluxuum@Seq_4679 | -
r_2169: B-hydroxyacyl-CoA dehydratase (trans-hexadec-2-enoyl-CoA) | (S)-3-hydroxypalmitoyl-CoA ⇌ H2O + trans-hexadec-2-enoyl-CoA | endoplasmic reticulum membrane | 4.2.1.134 | PHS1 [YJL097W] | -
r_2176: trans-2-enoyl-CoA reductase (n-C16:0CoA) | H+ + NADPH + trans-hexadec-2-enoyl-CoA → palmitoyl-CoA + NADP(+) | endoplasmic reticulum membrane | 1.3.1.93 | TSC13 [YDL015C] or yHMPu5000035684_Kloeckera_hatyaiensis@Seq_3357 | -
r_2156: elongase II (3-oxooctadecanoyl-CoA) | malonyl-CoA + H+ + palmitoyl-CoA → CO2 + CoA + 3-oxooctadecanoyl-CoA | endoplasmic reticulum membrane | 2.3.1.199 | Nakaseomyces_nivariensis@Seq_1457 or ELO2 [YCR034W] | -
r_2163: B-ketoacyl-CoA reductase (3-hydroxyoctadecanoyl-CoA) | H+ + 3-oxooctadecanoyl-CoA + NADPH → NADP(+) + 3-hydroxyoctadecanoyl-CoA | endoplasmic reticulum membrane | 1.1.1.330 | Lachancea_waltii@Seq_3576 or IFA38 [YBR159W] or yHMPu5000035675_Kregervanrija_fluxuum@Seq_4679 | -
r_2170: B-hydroxyacyl-CoA dehydratase (trans-octadec-2-enoyl-CoA) | 3-hydroxyoctadecanoyl-CoA ⇌ H2O + trans-octadec-2-enoyl-CoA | endoplasmic reticulum membrane | 4.2.1.134 | PHS1 [YJL097W] | -
r_2177: trans-2-enoyl-CoA reductase (n-C18:0CoA) | H+ + NADPH + trans-octadec-2-enoyl-CoA → stearoyl-CoA + NADP(+) | endoplasmic reticulum membrane | 1.3.1.93 | TSC13 [YDL015C] or yHMPu5000035684_Kloeckera_hatyaiensis@Seq_3357 | -
r_2157: elongase II or III (3-oxoicosanoyl-CoA) | malonyl-CoA + H+ + stearoyl-CoA → CO2 + CoA + 3-oxoicosanoyl-CoA | endoplasmic reticulum membrane | 2.3.1.199 | Nakaseomyces_nivariensis@Seq_1457 or ELO2 [YCR034W] or ELO3 [YLR372W] | -
r_2164: B-ketoacyl-CoA reductase (3-hydroxyicosanoyl-CoA) | H+ + 3-oxoicosanoyl-CoA + NADPH → NADP(+) + 3-hydroxyicosanoyl-CoA | endoplasmic reticulum membrane | 1.1.1.330 | Lachancea_waltii@Seq_3576 or IFA38 [YBR159W] or yHMPu5000035675_Kregervanrija_fluxuum@Seq_4679 | -
r_2171: B-hydroxyacyl-CoA dehydratase (trans-icos-2-enoyl-CoA) | 3-hydroxyicosanoyl-CoA ⇌ H2O + trans-icos-2-enoyl-CoA | endoplasmic reticulum membrane | 4.2.1.134 | PHS1 [YJL097W] | -
r_2178: trans-2-enoyl-CoA reductase (n-C20:0CoA) | H+ + NADPH + trans-icos-2-enoyl-CoA → icosanoyl-CoA + NADP(+) | endoplasmic reticulum membrane | 1.3.1.93 | TSC13 [YDL015C] or yHMPu5000035684_Kloeckera_hatyaiensis@Seq_3357 | -
r_2158: elongase II or III (3-oxodocosanoyl-CoA) | malonyl-CoA + H+ + icosanoyl-CoA → CO2 + CoA + 3-oxodocosanoyl-CoA | endoplasmic reticulum membrane | 2.3.1.199 | Nakaseomyces_nivariensis@Seq_1457 or ELO2 [YCR034W] or ELO3 [YLR372W] | -
r_2165: B-ketoacyl-CoA reductase (3-hydroxydocosanoyl-CoA) | H+ + 3-oxodocosanoyl-CoA + NADPH → NADP(+) + 3-hydroxydocosanoyl-CoA | endoplasmic reticulum membrane | 1.1.1.330 | Lachancea_waltii@Seq_3576 or IFA38 [YBR159W] or yHMPu5000035675_Kregervanrija_fluxuum@Seq_4679 | -
r_2172: B-hydroxyacyl-CoA dehydratase (trans-docos-2-enoyl-CoA) | 3-hydroxydocosanoyl-CoA ⇌ H2O + trans-docos-2-enoyl-CoA | endoplasmic reticulum membrane | 4.2.1.134 | PHS1 [YJL097W] | -
r_2179: trans-2-enoyl-CoA reductase (n-C22:0CoA) | H+ + NADPH + trans-docos-2-enoyl-CoA → docosanoyl-CoA + NADP(+) | endoplasmic reticulum membrane | 1.3.1.93 | TSC13 [YDL015C] or yHMPu5000035684_Kloeckera_hatyaiensis@Seq_3357 | -
r_2159: elongase II or III (3-oxotetracosanoyl-CoA) | malonyl-CoA + H+ + docosanoyl-CoA → CO2 + CoA + 3-oxotetracosanoyl-CoA | endoplasmic reticulum membrane | 2.3.1.199 | Nakaseomyces_nivariensis@Seq_1457 or ELO2 [YCR034W] or ELO3 [YLR372W] | -
r_2166: B-ketoacyl-CoA reductase (3-hydroxytetracosanoyl-CoA) | H+ + 3-oxotetracosanoyl-CoA + NADPH → NADP(+) + 3-hydroxytetracosanoyl-CoA | endoplasmic reticulum membrane | 1.1.1.330 | Lachancea_waltii@Seq_3576 or IFA38 [YBR159W] or yHMPu5000035675_Kregervanrija_fluxuum@Seq_4679 | -
r_2173: B-hydroxyacyl-CoA dehydratase (trans-tetracos-2-enoyl-CoA) | 3-hydroxytetracosanoyl-CoA ⇌ H2O + trans-tetracos-2-enoyl-CoA | endoplasmic reticulum membrane | 4.2.1.134 | PHS1 [YJL097W] | -
r_2180: trans-2-enoyl-CoA reductase (n-C24:0CoA) | H+ + NADPH + trans-tetracos-2-enoyl-CoA → tetracosanoyl-CoA + NADP(+) | endoplasmic reticulum membrane | 1.3.1.93 | TSC13 [YDL015C] or yHMPu5000035684_Kloeckera_hatyaiensis@Seq_3357 | -
r_2160: elongase III (3-oxohexacosanoyl-CoA) | malonyl-CoA + H+ + tetracosanoyl-CoA → CO2 + CoA + 3-oxohexacosanoyl-CoA | endoplasmic reticulum membrane | 2.3.1.199 | ELO3 [YLR372W] | -
r_2167: B-ketoacyl-CoA reductase ((S)-3-hydroxyhexacosanoyl-CoA) | H+ + 3-oxohexacosanoyl-CoA + NADPH → NADP(+) + (S)-3-hydroxyhexacosanoyl-CoA | endoplasmic reticulum membrane | 1.1.1.330 | Lachancea_waltii@Seq_3576 or IFA38 [YBR159W] or yHMPu5000035675_Kregervanrija_fluxuum@Seq_4679 | -
r_2174: B-hydroxyacyl-CoA dehydratase (trans-hexacos-2-enoyl-CoA) | (S)-3-hydroxyhexacosanoyl-CoA ⇌ H2O + trans-hexacos-2-enoyl-CoA | endoplasmic reticulum membrane | 4.2.1.134 | PHS1 [YJL097W] | -
r_2181: trans-2-enoyl-CoA reductase (n-C26:0CoA) | H+ + NADPH + trans-hexacos-2-enoyl-CoA → NADP(+) + hexacosanoyl-CoA | endoplasmic reticulum membrane | 1.3.1.93 | TSC13 [YDL015C] or yHMPu5000035684_Kloeckera_hatyaiensis@Seq_3357 | -
r_2310: glycerol-3-phosphate acyltransferase (18:0), ER membrane | stearoyl-CoA + glycerol 3-phosphate → CoA + 1-acyl-sn-glycerol 3-phosphate (18:0) | endoplasmic reticulum membrane | 2.3.1.15, 2.3.1.42 | SCT1 [YBL011W] or yHMPu5000034631_Martiniozyma_abiesophila@Seq_8000 | -
r_2336: 1-acyl-sn-glycerol-3-phosphate acyltransferase (1-18:0, 2-16:1), ER membrane | palmitoleoyl-CoA(4-) + 1-acyl-sn-glycerol 3-phosphate (18:0) → CoA + phosphatidate (1-18:0, 2-16:1) | endoplasmic reticulum membrane | 2.3.1.23, 2.3.1.51 | ALE1 [YOR175C] or yHAB160_Kazachstania_kunashirensis@Seq_3612 | -
r_2348: PA phosphatase (1-18:0, 2-16:1), ER membrane | H2O + phosphatidate (1-18:0, 2-16:1) → phosphate + diglyceride (1-18:0, 2-16:1) | endoplasmic reticulum membrane | 3.1.3.4 | PAH1 [YMR165C] | -
r_2514: DAG kinase (1-18:0, 2-16:1), ER membrane | diglyceride (1-18:0, 2-16:1) + CTP → H+ + phosphatidate (1-18:0, 2-16:1) + CDP | endoplasmic reticulum membrane | 2.7.1.174 | DGK1 [YOR311C] | -
r_2434: CDP-diacylglycerol synthase (1-18:0, 2-16:1), ER membrane | H+ + phosphatidate (1-18:0, 2-16:1) + CTP ⇌ diphosphate + CDP-diacylglycerol (1-18:0, 2-16:1) | endoplasmic reticulum membrane | 2.7.7.41 | CDS1 [YBR029C] or yHAB166_Kazachstania_yakushimaensis@Seq_5272 | -
r_2448: PS synthase (1-18:0, 2-16:1), ER membrane | CDP-diacylglycerol (1-18:0, 2-16:1) + L-serine → H+ + CMP + phosphatidyl-L-serine (1-18:0, 2-16:1) | endoplasmic reticulum membrane | 2.7.8.8 | CHO1 [YER026C] or yHAB159_Kazachstania_solicola@Seq_2606 | -
r_2522: ethanolaminephosphotransferase (1-18:0, 2-16:1), ER membrane | diglyceride (1-18:0, 2-16:1) + CDP-ethanolamine → H+ + CMP + phosphatidylethanolamine (1-18:0, 2-16:1) | endoplasmic reticulum membrane | 2.7.8.1, 2.7.8.2 | CPT1 [YNL130C] | -
r_2490: PE methyltransferase (1-18:0, 2-16:1), ER membrane | S-adenosyl-L-methionine + phosphatidylethanolamine (1-18:0, 2-16:1) → H+ + S-adenosyl-L-homocysteine + phosphatidyl-N-methylethanolamine (1-18:0, 2-16:1) | endoplasmic reticulum membrane | 2.1.1.17, 2.1.1.71 | CHO2 [YGR157W] or OPI3 [YJR073C] or yHAB155_Kazachstania_spencerorum@Seq_2416 | -
r_2498: phosphatidyl-N-methylethanolamine methyltransferase (1-18:0, 2-16:1), ER membrane | S-adenosyl-L-methionine + phosphatidyl-N-methylethanolamine (1-18:0, 2-16:1) → H+ + S-adenosyl-L-homocysteine + phosphatidyl-N,N-dimethylethanolamine (1-18:0, 2-16:1) | endoplasmic reticulum membrane | 2.1.1.17, 2.1.1.71 | OPI3 [YJR073C] | -
r_2506: phosphatidyl-N,N-dimethylethanolamine methyltransferase (1-18:0, 2-16:1), ER membrane | S-adenosyl-L-methionine + phosphatidyl-N,N-dimethylethanolamine (1-18:0, 2-16:1) → H+ + S-adenosyl-L-homocysteine + phosphatidylcholine (1-18:0, 2-16:1) | endoplasmic reticulum membrane | 2.1.1.17, 2.1.1.71 | OPI3 [YJR073C] | -
r_2530: cholinephosphotransferase (1-18:0, 2-16:1), ER membrane | diglyceride (1-18:0, 2-16:1) + CDP-choline → H+ + CMP + phosphatidylcholine (1-18:0, 2-16:1) | endoplasmic reticulum membrane | 2.7.8.1, 2.7.8.2 | CPT1 [YNL130C] | -
r_2337: 1-acyl-sn-glycerol-3-phosphate acyltransferase (1-18:0, 2-18:1), ER membrane | oleoyl-CoA + 1-acyl-sn-glycerol 3-phosphate (18:0) → CoA + phosphatidate (1-18:0, 2-18:1) | endoplasmic reticulum membrane | 2.3.1.23, 2.3.1.51 | SLC1 [YDL052C] or ALE1 [YOR175C] or yHAB160_Kazachstania_kunashirensis@Seq_3612 | -
r_2349: PA phosphatase (1-18:0, 2-18:1), ER membrane | H2O + phosphatidate (1-18:0, 2-18:1) → phosphate + diglyceride (1-18:0, 2-18:1) | endoplasmic reticulum membrane | 3.1.3.4 | PAH1 [YMR165C] | -
r_2518: DAG kinase (1-18:0, 2-18:1), ER membrane | diglyceride (1-18:0, 2-18:1) + CTP → H+ + phosphatidate (1-18:0, 2-18:1) + CDP | endoplasmic reticulum membrane | 2.7.1.174 | DGK1 [YOR311C] | -
r_2438: CDP-diacylglycerol synthase (1-18:0, 2-18:1), ER membrane | H+ + phosphatidate (1-18:0, 2-18:1) + CTP ⇌ diphosphate + CDP-diacylglycerol (1-18:0, 2-18:1) | endoplasmic reticulum membrane | 2.7.7.41 | CDS1 [YBR029C] or yHAB166_Kazachstania_yakushimaensis@Seq_5272 | -
r_2452: PS synthase (1-18:0, 2-18:1), ER membrane | CDP-diacylglycerol (1-18:0, 2-18:1) + L-serine → H+ + CMP + phosphatidyl-L-serine (1-18:0, 2-18:1) | endoplasmic reticulum membrane | 2.7.8.8 | CHO1 [YER026C] or yHAB159_Kazachstania_solicola@Seq_2606 | -
r_2526: ethanolaminephosphotransferase (1-18:0, 2-18:1), ER membrane | diglyceride (1-18:0, 2-18:1) + CDP-ethanolamine → H+ + CMP + phosphatidylethanolamine (1-18:0, 2-18:1) | endoplasmic reticulum membrane | 2.7.8.1, 2.7.8.2 | CPT1 [YNL130C] | -
r_2494: PE methyltransferase (1-18:0, 2-18:1), ER membrane | S-adenosyl-L-methionine + phosphatidylethanolamine (1-18:0, 2-18:1) → H+ + S-adenosyl-L-homocysteine + phosphatidyl-N-methylethanolamine (1-18:0, 2-18:1) | endoplasmic reticulum membrane | 2.1.1.17, 2.1.1.71 | CHO2 [YGR157W] or OPI3 [YJR073C] or yHAB155_Kazachstania_spencerorum@Seq_2416 | -
r_2502: phosphatidyl-N-methylethanolamine methyltransferase (1-18:0, 2-18:1), ER membrane | S-adenosyl-L-methionine + phosphatidyl-N-methylethanolamine (1-18:0, 2-18:1) → H+ + S-adenosyl-L-homocysteine + phosphatidyl-N,N-dimethylethanolamine (1-18:0, 2-18:1) | endoplasmic reticulum membrane | 2.1.1.17, 2.1.1.71 | OPI3 [YJR073C] | -
r_2510: phosphatidyl-N,N-dimethylethanolamine methyltransferase (1-18:0, 2-18:1), ER membrane | S-adenosyl-L-methionine + phosphatidyl-N,N-dimethylethanolamine (1-18:0, 2-18:1) → H+ + S-adenosyl-L-homocysteine + phosphatidylcholine (1-18:0, 2-18:1) | endoplasmic reticulum membrane | 2.1.1.17, 2.1.1.71 | OPI3 [YJR073C] | -
r_2534: cholinephosphotransferase (1-18:0, 2-18:1), ER membrane | diglyceride (1-18:0, 2-18:1) + CDP-choline → H+ + CMP + phosphatidylcholine (1-18:0, 2-18:1) | endoplasmic reticulum membrane | 2.7.8.1, 2.7.8.2 | CPT1 [YNL130C] | -
r_2314: dihydroxyacetone phosphate acyltransferase (18:0), ER membrane | stearoyl-CoA + dihydroxyacetone phosphate → CoA + acylglycerone phosphate (18:0) | endoplasmic reticulum membrane | 2.3.1.15, 2.3.1.42 | SCT1 [YBL011W] or yHMPu5000034631_Martiniozyma_abiesophila@Seq_8000 | -
r_2308: glycerol-3-phosphate acyltransferase (16:0), ER membrane | palmitoyl-CoA + glycerol 3-phosphate → CoA + 1-acyl-sn-glycerol 3-phosphate (16:0) | endoplasmic reticulum membrane | 2.3.1.15, 2.3.1.42 | SCT1 [YBL011W] or yHMPu5000034631_Martiniozyma_abiesophila@Seq_8000 | -
r_2332: 1-acyl-sn-glycerol-3-phosphate acyltransferase (1-16:0, 2-16:1), ER membrane | palmitoleoyl-CoA(4-) + 1-acyl-sn-glycerol 3-phosphate (16:0) → CoA + phosphatidate (1-16:0, 2-16:1) | endoplasmic reticulum membrane | 2.3.1.23, 2.3.1.51 | ALE1 [YOR175C] or yHAB160_Kazachstania_kunashirensis@Seq_3612 | -
r_2344: PA phosphatase (1-16:0, 2-16:1), ER membrane | H2O + phosphatidate (1-16:0, 2-16:1) → phosphate + diglyceride (1-16:0, 2-16:1) | endoplasmic reticulum membrane | 3.1.3.4 | PAH1 [YMR165C] | -
r_2512: DAG kinase (1-16:0, 2-16:1), ER membrane | diglyceride (1-16:0, 2-16:1) + CTP → H+ + phosphatidate (1-16:0, 2-16:1) + CDP | endoplasmic reticulum membrane | 2.7.1.174 | DGK1 [YOR311C] | -
r_2432: CDP-diacylglycerol synthase (1-16:0, 2-16:1), ER membrane | H+ + phosphatidate (1-16:0, 2-16:1) + CTP ⇌ diphosphate + CDP-diacylglycerol (1-16:0, 2-16:1) | endoplasmic reticulum membrane | 2.7.7.41 | CDS1 [YBR029C] or yHAB166_Kazachstania_yakushimaensis@Seq_5272 | -
r_2446: PS synthase (1-16:0, 2-16:1), ER membrane | CDP-diacylglycerol (1-16:0, 2-16:1) + L-serine → H+ + CMP + phosphatidyl-L-serine (1-16:0, 2-16:1) | endoplasmic reticulum membrane | 2.7.8.8 | CHO1 [YER026C] or yHAB159_Kazachstania_solicola@Seq_2606 | -
r_2520: ethanolaminephosphotransferase (1-16:0, 2-16:1), ER membrane | diglyceride (1-16:0, 2-16:1) + CDP-ethanolamine → H+ + CMP + phosphatidylethanolamine (1-16:0, 2-16:1) | endoplasmic reticulum membrane | 2.7.8.1, 2.7.8.2 | CPT1 [YNL130C] | -
r_2488: PE methyltransferase (1-16:0, 2-16:1), ER membrane | phosphatidylethanolamine (1-16:0, 2-16:1) + S-adenosyl-L-methionine → H+ + S-adenosyl-L-homocysteine + phosphatidyl-N-methylethanolamine (1-16:0, 2-16:1) | endoplasmic reticulum membrane | 2.1.1.17, 2.1.1.71 | CHO2 [YGR157W] or OPI3 [YJR073C] or yHAB155_Kazachstania_spencerorum@Seq_2416 | -
r_2496: phosphatidyl-N-methylethanolamine methyltransferase (1-16:0, 2-16:1), ER membrane | S-adenosyl-L-methionine + phosphatidyl-N-methylethanolamine (1-16:0, 2-16:1) → H+ + S-adenosyl-L-homocysteine + phosphatidyl-N,N-dimethylethanolamine (1-16:0, 2-16:1) | endoplasmic reticulum membrane | 2.1.1.17, 2.1.1.71 | OPI3 [YJR073C] | -
r_2504: phosphatidyl-N,N-dimethylethanolamine methyltransferase (1-16:0, 2-16:1), ER membrane | S-adenosyl-L-methionine + phosphatidyl-N,N-dimethylethanolamine (1-16:0, 2-16:1) → H+ + S-adenosyl-L-homocysteine + phosphatidylcholine (1-16:0, 2-16:1) | endoplasmic reticulum membrane | 2.1.1.17, 2.1.1.71 | OPI3 [YJR073C] | -
r_2528: cholinephosphotransferase (1-16:0, 2-16:1), ER membrane | diglyceride (1-16:0, 2-16:1) + CDP-choline → H+ + CMP + phosphatidylcholine (1-16:0, 2-16:1) | endoplasmic reticulum membrane | 2.7.8.1, 2.7.8.2 | CPT1 [YNL130C] | -
r_2333: 1-acyl-sn-glycerol-3-phosphate acyltransferase (1-16:0, 2-18:1), ER membrane | oleoyl-CoA + 1-acyl-sn-glycerol 3-phosphate (16:0) → CoA + phosphatidate (1-16:0, 2-18:1) | endoplasmic reticulum membrane | 2.3.1.23, 2.3.1.51 | SLC1 [YDL052C] or ALE1 [YOR175C] or yHAB160_Kazachstania_kunashirensis@Seq_3612 | -
r_2345: PA phosphatase (1-16:0, 2-18:1), ER membrane | H2O + phosphatidate (1-16:0, 2-18:1) → phosphate + diglyceride (1-16:0, 2-18:1) | endoplasmic reticulum membrane | 3.1.3.4 | PAH1 [YMR165C] | -
r_2516: DAG kinase (1-16:0, 2-18:1), ER membrane | diglyceride (1-16:0, 2-18:1) + CTP → H+ + phosphatidate (1-16:0, 2-18:1) + CDP | endoplasmic reticulum membrane | 2.7.1.174 | DGK1 [YOR311C] | -
r_2436: CDP-diacylglycerol synthase (1-16:0, 2-18:1), ER membrane | H+ + phosphatidate (1-16:0, 2-18:1) + CTP ⇌ diphosphate + CDP-diacylglycerol (1-16:0, 2-18:1) | endoplasmic reticulum membrane | 2.7.7.41 | CDS1 [YBR029C] or yHAB166_Kazachstania_yakushimaensis@Seq_5272 | -
r_2450: PS synthase (1-16:0, 2-18:1), ER membrane | CDP-diacylglycerol (1-16:0, 2-18:1) + L-serine → H+ + CMP + phosphatidyl-L-serine (1-16:0, 2-18:1) | endoplasmic reticulum membrane | 2.7.8.8 | CHO1 [YER026C] or yHAB159_Kazachstania_solicola@Seq_2606 | -
r_2524: ethanolaminephosphotransferase (1-16:0, 2-18:1), ER membrane | diglyceride (1-16:0, 2-18:1) + CDP-ethanolamine → H+ + CMP + phosphatidylethanolamine (1-16:0, 2-18:1) | endoplasmic reticulum membrane | 2.7.8.1, 2.7.8.2 | CPT1 [YNL130C] | -
r_2492: PE methyltransferase (1-16:0, 2-18:1), ER membrane | S-adenosyl-L-methionine + phosphatidylethanolamine (1-16:0, 2-18:1) → H+ + S-adenosyl-L-homocysteine + phosphatidyl-N-methylethanolamine (1-16:0, 2-18:1) | endoplasmic reticulum membrane | 2.1.1.17, 2.1.1.71 | CHO2 [YGR157W] or OPI3 [YJR073C] or yHAB155_Kazachstania_spencerorum@Seq_2416 | -
r_2500: phosphatidyl-N-methylethanolamine methyltransferase (1-16:0, 2-18:1), ER membrane | S-adenosyl-L-methionine + phosphatidyl-N-methylethanolamine (1-16:0, 2-18:1) → H+ + S-adenosyl-L-homocysteine + phosphatidyl-N,N-dimethylethanolamine (1-16:0, 2-18:1) | endoplasmic reticulum membrane | 2.1.1.17, 2.1.1.71 | OPI3 [YJR073C] | -
r_2508: phosphatidyl-N,N-dimethylethanolamine methyltransferase (1-16:0, 2-18:1), ER membrane | S-adenosyl-L-methionine + phosphatidyl-N,N-dimethylethanolamine (1-16:0, 2-18:1) → H+ + S-adenosyl-L-homocysteine + phosphatidylcholine (1-16:0, 2-18:1) | endoplasmic reticulum membrane | 2.1.1.17, 2.1.1.71 | OPI3 [YJR073C] | -
r_2532: cholinephosphotransferase (1-16:0, 2-18:1), ER membrane | diglyceride (1-16:0, 2-18:1) + CDP-choline → H+ + CMP + phosphatidylcholine (1-16:0, 2-18:1) | endoplasmic reticulum membrane | 2.7.8.1, 2.7.8.2 | CPT1 [YNL130C] | -
r_2312: dihydroxyacetone phosphate acyltransferase (16:0), ER membrane | palmitoyl-CoA + dihydroxyacetone phosphate → CoA + acylglycerone phosphate (16:0) | endoplasmic reticulum membrane | 2.3.1.15, 2.3.1.42 | SCT1 [YBL011W] or yHMPu5000034631_Martiniozyma_abiesophila@Seq_8000 | -
r_2234: peroxisomal acyl-CoA thioesterase (16:1) | H2O + palmitoleoyl-CoA(4-) → CoA + H+ + palmitoleate | peroxisome | 3.1.2.2 | TES1 [YJR019C] | -
r_2235: peroxisomal acyl-CoA thioesterase (18:1) | H2O + oleoyl-CoA → CoA + H+ + oleate | peroxisome | 3.1.2.2 | TES1 [YJR019C] | -
r_2242: acyl-CoA oxidase (palmitoleoyl-CoA) | oxygen + palmitoleoyl-CoA(4-) → hydrogen peroxide + trans-2,cis-9-hexadecadienoyl-CoA | peroxisome | 1.3.3.6 | Metschnikowia_santaceciliae@Seq_2775 or POX1 [YGL205W] or yHAB132_Kazachstania_martiniae@Seq_289 | -
r_2245: acyl-CoA oxidase (oleoyl-CoA) | oleoyl-CoA + oxygen → hydrogen peroxide + trans-2,cis-9-octadecadienoyl-CoA | peroxisome | 1.3.3.6 | Metschnikowia_santaceciliae@Seq_2775 or POX1 [YGL205W] or yHAB132_Kazachstania_martiniae@Seq_289 | -
r_2283: acetyl-CoA C-acyltransferase (acetyl-CoA) | CoA + acetoacetyl-CoA → 2 acetyl-CoA | peroxisome | 2.3.1.16 | POT1 [YIL160C] | -
r_2284: acetyl-CoA C-acyltransferase (butanoyl-CoA) | CoA + 3-oxohexanoyl-CoA → acetyl-CoA + butanoyl-CoA | peroxisome | 2.3.1.16 | POT1 [YIL160C] | -
r_2232: peroxisomal acyl-CoA thioesterase (4:0) | H2O + butanoyl-CoA → CoA + H+ + butyrate | peroxisome | 3.1.2.2 | TES1 [YJR019C] | -
r_2236: acyl-CoA oxidase (butanoyl-CoA) | oxygen + butanoyl-CoA → hydrogen peroxide + but-2-enoyl-CoA | peroxisome | 1.3.3.6 | Metschnikowia_santaceciliae@Seq_2775 or POX1 [YGL205W] or yHAB132_Kazachstania_martiniae@Seq_289 | -
r_2285: acetyl-CoA C-acyltransferase (hexanoyl-CoA) | CoA + 3-oxooctanoyl-CoA → acetyl-CoA + hexanoyl-CoA | peroxisome | 2.3.1.16 | POT1 [YIL160C] | -
r_2233: peroxisomal acyl-CoA thioesterase (6:0) | H2O + hexanoyl-CoA → CoA + H+ + hexanoate | peroxisome | 3.1.2.2 | TES1 [YJR019C] | -
r_2237: acyl-CoA oxidase (hexanoyl-CoA) | oxygen + hexanoyl-CoA → hydrogen peroxide + trans-hex-2-enoyl-CoA | peroxisome | 1.3.3.6 | Metschnikowia_santaceciliae@Seq_2775 or POX1 [YGL205W] or yHAB132_Kazachstania_martiniae@Seq_289 | -
r_2286: acetyl-CoA C-acyltransferase (stearoyl-CoA) | CoA + 3-oxoicosanoyl-CoA → acetyl-CoA + stearoyl-CoA | peroxisome | 2.3.1.16 | POT1 [YIL160C] | -
r_0124: acyl-CoA oxidase (octadecanoyl-CoA) | oxygen + stearoyl-CoA → hydrogen peroxide + trans-octadec-2-enoyl-CoA | peroxisome | 1.3.3.6 | Metschnikowia_santaceciliae@Seq_2775 or POX1 [YGL205W] or yHAB132_Kazachstania_martiniae@Seq_289 | -
r_0849: peroxisomal acyl-CoA thioesterase | H2O + stearoyl-CoA → CoA + H+ + stearate | peroxisome | 3.1.2.2 | TES1 [YJR019C] | -
r_2287: acetyl-CoA C-acyltransferase (icosanoyl-CoA) | CoA + 3-oxodocosanoyl-CoA → acetyl-CoA + icosanoyl-CoA | peroxisome | 2.3.1.16 | POT1 [YIL160C] | -
r_2239: acyl-CoA oxidase (icosanoyl-CoA) | oxygen + icosanoyl-CoA → hydrogen peroxide + trans-icos-2-enoyl-CoA | peroxisome | 1.3.3.6 | Metschnikowia_santaceciliae@Seq_2775 or POX1 [YGL205W] or yHAB132_Kazachstania_martiniae@Seq_289 | -
r_2288: acetyl-CoA C-acyltransferase (docosanoyl-CoA) | CoA + 3-oxotetracosanoyl-CoA → acetyl-CoA + docosanoyl-CoA | peroxisome | 2.3.1.16 | POT1 [YIL160C] | -
r_2240: acyl-CoA oxidase (docosanoyl-CoA) | oxygen + docosanoyl-CoA → hydrogen peroxide + trans-docos-2-enoyl-CoA | peroxisome | 1.3.3.6 | Metschnikowia_santaceciliae@Seq_2775 or POX1 [YGL205W] or yHAB132_Kazachstania_martiniae@Seq_289 | -
r_2289: acetyl-CoA C-acyltransferase (cis-tetradec-7-enoyl-CoA) | CoA + 3-oxo-cis-hexadec-9-enoyl-CoA → acetyl-CoA + cis-tetradec-7-enoyl-CoA | peroxisome | 2.3.1.16 | POT1 [YIL160C] | -
r_2243: acyl-CoA oxidase (cis-tetradec-7-enoyl-CoA) | oxygen + cis-tetradec-7-enoyl-CoA → hydrogen peroxide + trans-2,cis-7-tetradecadienoyl-CoA | peroxisome | 1.3.3.6 | Metschnikowia_santaceciliae@Seq_2775 or POX1 [YGL205W] or yHAB132_Kazachstania_martiniae@Seq_289 | -
r_2290: acetyl-CoA C-acyltransferase (cis-dodec-5-enoyl-CoA) | CoA + 3-oxo-cis-tetradec-7-enoyl-CoA → acetyl-CoA + cis-dodec-5-enoyl-CoA | peroxisome | 2.3.1.16 | POT1 [YIL160C] | -
r_2244: acyl-CoA oxidase (cis-dodec-5-enoyl-CoA) | oxygen + cis-dodec-5-enoyl-CoA → hydrogen peroxide + trans-2,cis-5-dodecadienoyl-CoA | peroxisome | 1.3.3.6 | Metschnikowia_santaceciliae@Seq_2775 or POX1 [YGL205W] or yHAB132_Kazachstania_martiniae@Seq_289 | -
r_2291: acetyl-CoA C-acyltransferase (cis-dec-3-enoyl-CoA) | CoA + 3-oxo-cis-dodec-5-enoyl-CoA → acetyl-CoA + cis-dec-3-enoyl-CoA | peroxisome | 2.3.1.16 | POT1 [YIL160C] | -
r_2292: acetyl-CoA C-acyltransferase (cis-hexadec-7-enoyl-CoA) | CoA + 3-oxo-cis-octadec-9-enoyl-CoA → acetyl-CoA + cis-hexadec-7-enoyl-CoA | peroxisome | 2.3.1.16 | POT1 [YIL160C] | -
r_2246: acyl-CoA oxidase (cis-hexadec-7-enoyl-CoA) | oxygen + cis-hexadec-7-enoyl-CoA → hydrogen peroxide + trans-2,cis-7-hexadecadienoyl-CoA | peroxisome | 1.3.3.6 | Metschnikowia_santaceciliae@Seq_2775 or POX1 [YGL205W] or yHAB132_Kazachstania_martiniae@Seq_289 | -
r_2293: acetyl-CoA C-acyltransferase (cis-tetradec-5-enoyl-CoA) | CoA + 3-oxo-cis-hexadec-7-enoyl-CoA → acetyl-CoA + cis-tetradec-5-enoyl-CoA | peroxisome | 2.3.1.16 | POT1 [YIL160C] | -
r_2247: acyl-CoA oxidase (cis-tetradec-5-enoyl-CoA) | oxygen + cis-tetradec-5-enoyl-CoA → hydrogen peroxide + trans-2,cis-5-tetradecadienoyl-CoA | peroxisome | 1.3.3.6 | Metschnikowia_santaceciliae@Seq_2775 or POX1 [YGL205W] or yHAB132_Kazachstania_martiniae@Seq_289 | -
r_2294: acetyl-CoA C-acyltransferase (cis-dodec-3-enoyl-CoA) | CoA + 3-oxo-cis-tetradec-5-enoyl-CoA → acetyl-CoA + cis-dodec-3-enoyl-CoA | peroxisome | 2.3.1.16 | POT1 [YIL160C] | -
r_2309: glycerol-3-phosphate acyltransferase (16:1), ER membrane | palmitoleoyl-CoA(4-) + glycerol 3-phosphate → CoA + 1-acyl-sn-glycerol 3-phosphate (16:1) | endoplasmic reticulum membrane | 2.3.1.15, 2.3.1.42 | SCT1 [YBL011W] or yHMPu5000034631_Martiniozyma_abiesophila@Seq_8000 | -
r_2334: 1-acyl-sn-glycerol-3-phosphate acyltransferase (1-16:1, 2-16:1), ER membrane | palmitoleoyl-CoA(4-) + 1-acyl-sn-glycerol 3-phosphate (16:1) → CoA + phosphatidate (1-16:1, 2-16:1) | endoplasmic reticulum membrane | 2.3.1.23, 2.3.1.51 | ALE1 [YOR175C] or yHAB160_Kazachstania_kunashirensis@Seq_3612 | -
r_2346: PA phosphatase (1-16:1, 2-16:1), ER membrane | H2O + phosphatidate (1-16:1, 2-16:1) → phosphate + diglyceride (1-16:1, 2-16:1) | endoplasmic reticulum membrane | 3.1.3.4 | PAH1 [YMR165C] | -
r_2513: DAG kinase (1-16:1, 2-16:1), ER membrane | diglyceride (1-16:1, 2-16:1) + CTP → H+ + phosphatidate (1-16:1, 2-16:1) + CDP | endoplasmic reticulum membrane | 2.7.1.174 | DGK1 [YOR311C] | -
r_2433: CDP-diacylglycerol synthase (1-16:1, 2-16:1), ER membrane | H+ + phosphatidate (1-16:1, 2-16:1) + CTP ⇌ diphosphate + CDP-diacylglycerol (1-16:1, 2-16:1) | endoplasmic reticulum membrane | 2.7.7.41 | CDS1 [YBR029C] or yHAB166_Kazachstania_yakushimaensis@Seq_5272 | -
r_2447: PS synthase (1-16:1, 2-16:1), ER membrane | CDP-diacylglycerol (1-16:1, 2-16:1) + L-serine → H+ + CMP + phosphatidyl-L-serine (1-16:1, 2-16:1) | endoplasmic reticulum membrane | 2.7.8.8 | CHO1 [YER026C] or yHAB159_Kazachstania_solicola@Seq_2606 | -
r_2521: ethanolaminephosphotransferase (1-16:1, 2-16:1), ER membrane | diglyceride (1-16:1, 2-16:1) + CDP-ethanolamine → H+ + CMP + phosphatidylethanolamine (1-16:1, 2-16:1) | endoplasmic reticulum membrane | 2.7.8.1, 2.7.8.2 | CPT1 [YNL130C] | -
r_2489: PE methyltransferase (1-16:1, 2-16:1), ER membrane | S-adenosyl-L-methionine + phosphatidylethanolamine (1-16:1, 2-16:1) → H+ + S-adenosyl-L-homocysteine + phosphatidyl-N-methylethanolamine (1-16:1, 2-16:1) | endoplasmic reticulum membrane | 2.1.1.17, 2.1.1.71 | CHO2 [YGR157W] or OPI3 [YJR073C] or yHAB155_Kazachstania_spencerorum@Seq_2416 | -
r_2497: phosphatidyl-N-methylethanolamine methyltransferase (1-16:1, 2-16:1), ER membrane | S-adenosyl-L-methionine + phosphatidyl-N-methylethanolamine (1-16:1, 2-16:1) → H+ + S-adenosyl-L-homocysteine + phosphatidyl-N,N-dimethylethanolamine (1-16:1, 2-16:1) | endoplasmic reticulum membrane | 2.1.1.17, 2.1.1.71 | OPI3 [YJR073C] | -
r_2505: phosphatidyl-N,N-dimethylethanolamine methyltransferase (1-16:1, 2-16:1), ER membrane | S-adenosyl-L-methionine + phosphatidyl-N,N-dimethylethanolamine (1-16:1, 2-16:1) → H+ + S-adenosyl-L-homocysteine + phosphatidylcholine (1-16:1, 2-16:1) | endoplasmic reticulum membrane | 2.1.1.17, 2.1.1.71 | OPI3 [YJR073C] | -
r_2529: cholinephosphotransferase (1-16:1, 2-16:1), ER membrane | diglyceride (1-16:1, 2-16:1) + CDP-choline → H+ + CMP + phosphatidylcholine (1-16:1, 2-16:1) | endoplasmic reticulum membrane | 2.7.8.1, 2.7.8.2 | CPT1 [YNL130C] | -
r_2335: 1-acyl-sn-glycerol-3-phosphate acyltransferase (1-16:1, 2-18:1), ER membrane | oleoyl-CoA + 1-acyl-sn-glycerol 3-phosphate (16:1) → CoA + phosphatidate (1-16:1, 2-18:1) | endoplasmic reticulum membrane | 2.3.1.23, 2.3.1.51 | SLC1 [YDL052C] or ALE1 [YOR175C] or yHAB160_Kazachstania_kunashirensis@Seq_3612 | -
r_2347: PA phosphatase (1-16:1, 2-18:1), ER membrane | H2O + phosphatidate (1-16:1, 2-18:1) → phosphate + diglyceride (1-16:1, 2-18:1) | endoplasmic reticulum membrane | 3.1.3.4 | PAH1 [YMR165C] | -
r_2517: DAG kinase (1-16:1, 2-18:1), ER membrane | diglyceride (1-16:1, 2-18:1) + CTP → H+ + phosphatidate (1-16:1, 2-18:1) + CDP | endoplasmic reticulum membrane | 2.7.1.174 | DGK1 [YOR311C] | -
r_2437: CDP-diacylglycerol synthase (1-16:1, 2-18:1), ER membrane | H+ + phosphatidate (1-16:1, 2-18:1) + CTP ⇌ diphosphate + CDP-diacylglycerol (1-16:1, 2-18:1) | endoplasmic reticulum membrane | 2.7.7.41 | CDS1 [YBR029C] or yHAB166_Kazachstania_yakushimaensis@Seq_5272 | -
r_2451: PS synthase (1-16:1, 2-18:1), ER membrane | CDP-diacylglycerol (1-16:1, 2-18:1) + L-serine → H+ + CMP + phosphatidyl-L-serine (1-16:1, 2-18:1) | endoplasmic reticulum membrane | 2.7.8.8 | CHO1 [YER026C] or yHAB159_Kazachstania_solicola@Seq_2606 | -
r_2525: ethanolaminephosphotransferase (1-16:1, 2-18:1), ER membrane | diglyceride (1-16:1, 2-18:1) + CDP-ethanolamine → H+ + CMP + phosphatidylethanolamine (1-16:1, 2-18:1) | endoplasmic reticulum membrane | 2.7.8.1, 2.7.8.2 | CPT1 [YNL130C] | -
r_2493: PE methyltransferase (1-16:1, 2-18:1), ER membrane | S-adenosyl-L-methionine + phosphatidylethanolamine (1-16:1, 2-18:1) → H+ + S-adenosyl-L-homocysteine + phosphatidyl-N-methylethanolamine (1-16:1, 2-18:1) | endoplasmic reticulum membrane | 2.1.1.17, 2.1.1.71 | CHO2 [YGR157W] or OPI3 [YJR073C] or yHAB155_Kazachstania_spencerorum@Seq_2416 | -
r_2501: phosphatidyl-N-methylethanolamine methyltransferase (1-16:1, 2-18:1), ER membrane | S-adenosyl-L-methionine + phosphatidyl-N-methylethanolamine (1-16:1, 2-18:1) → H+ + S-adenosyl-L-homocysteine + phosphatidyl-N,N-dimethylethanolamine (1-16:1, 2-18:1) | endoplasmic reticulum membrane | 2.1.1.17, 2.1.1.71 | OPI3 [YJR073C] | -
r_2509: phosphatidyl-N,N-dimethylethanolamine methyltransferase (1-16:1, 2-18:1), ER membrane | S-adenosyl-L-methionine + phosphatidyl-N,N-dimethylethanolamine (1-16:1, 2-18:1) → H+ + S-adenosyl-L-homocysteine + phosphatidylcholine (1-16:1, 2-18:1) | endoplasmic reticulum membrane | 2.1.1.17, 2.1.1.71 | OPI3 [YJR073C] | -
r_2533: cholinephosphotransferase (1-16:1, 2-18:1), ER membrane | diglyceride (1-16:1, 2-18:1) + CDP-choline → H+ + CMP + phosphatidylcholine (1-16:1, 2-18:1) | endoplasmic reticulum membrane | 2.7.8.1, 2.7.8.2 | CPT1 [YNL130C] | -
r_2311: glycerol-3-phosphate acyltransferase (18:1), ER membrane | oleoyl-CoA + glycerol 3-phosphate → CoA + 1-acyl-sn-glycerol 3-phosphate (18:1) | endoplasmic reticulum membrane | 2.3.1.15, 2.3.1.42 | SCT1 [YBL011W] or yHMPu5000034631_Martiniozyma_abiesophila@Seq_8000 | -
r_2338: 1-acyl-sn-glycerol-3-phosphate acyltransferase (1-18:1, 2-16:1), ER membrane | palmitoleoyl-CoA(4-) + 1-acyl-sn-glycerol 3-phosphate (18:1) → CoA + phosphatidate (1-18:1, 2-16:1) | endoplasmic reticulum membrane | 2.3.1.23, 2.3.1.51 | ALE1 [YOR175C] or yHAB160_Kazachstania_kunashirensis@Seq_3612 | -
r_2350: PA phosphatase (1-18:1, 2-16:1), ER membrane | H2O + phosphatidate (1-18:1, 2-16:1) → phosphate + diglyceride (1-18:1, 2-16:1) | endoplasmic reticulum membrane | 3.1.3.4 | PAH1 [YMR165C] | -
r_2515: DAG kinase (1-18:1, 2-16:1), ER membrane | diglyceride (1-18:1, 2-16:1) + CTP → H+ + phosphatidate (1-18:1, 2-16:1) + CDP | endoplasmic reticulum membrane | 2.7.1.174 | DGK1 [YOR311C] | -
r_2435: CDP-diacylglycerol synthase (1-18:1, 2-16:1), ER membrane | H+ + phosphatidate (1-18:1, 2-16:1) + CTP ⇌ diphosphate + CDP-diacylglycerol (1-18:1, 2-16:1) | endoplasmic reticulum membrane | 2.7.7.41 | CDS1 [YBR029C] or yHAB166_Kazachstania_yakushimaensis@Seq_5272 | -
r_2449: PS synthase (1-18:1, 2-16:1), ER membrane | CDP-diacylglycerol (1-18:1, 2-16:1) + L-serine → H+ + CMP + phosphatidyl-L-serine (1-18:1, 2-16:1) | endoplasmic reticulum membrane | 2.7.8.8 | CHO1 [YER026C] or yHAB159_Kazachstania_solicola@Seq_2606 | -
r_2523: ethanolaminephosphotransferase (1-18:1, 2-16:1), ER membrane | diglyceride (1-18:1, 2-16:1) + CDP-ethanolamine → H+ + CMP + phosphatidylethanolamine (1-18:1, 2-16:1) | endoplasmic reticulum membrane | 2.7.8.1, 2.7.8.2 | CPT1 [YNL130C] | -
r_2491: PE methyltransferase (1-18:1, 2-16:1), ER membrane | S-adenosyl-L-methionine + phosphatidylethanolamine (1-18:1, 2-16:1) → H+ + S-adenosyl-L-homocysteine + phosphatidyl-N-methylethanolamine (1-18:1, 2-16:1) | endoplasmic reticulum membrane | 2.1.1.17, 2.1.1.71 | CHO2 [YGR157W] or OPI3 [YJR073C] or yHAB155_Kazachstania_spencerorum@Seq_2416 | -
r_2499: phosphatidyl-N-methylethanolamine methyltransferase (1-18:1, 2-16:1), ER membrane | S-adenosyl-L-methionine + phosphatidyl-N-methylethanolamine (1-18:1, 2-16:1) → H+ + S-adenosyl-L-homocysteine + phosphatidyl-N,N-dimethylethanolamine (1-18:1, 2-16:1) | endoplasmic reticulum membrane | 2.1.1.17, 2.1.1.71 | OPI3 [YJR073C] | -
r_2507: phosphatidyl-N,N-dimethylethanolamine methyltransferase (1-18:1, 2-16:1), ER membrane | S-adenosyl-L-methionine + phosphatidyl-N,N-dimethylethanolamine (1-18:1, 2-16:1) → H+ + S-adenosyl-L-homocysteine + phosphatidylcholine (1-18:1, 2-16:1) | endoplasmic reticulum membrane | 2.1.1.17, 2.1.1.71 | OPI3 [YJR073C] | -
r_2531: cholinephosphotransferase (1-18:1, 2-16:1), ER membrane | diglyceride (1-18:1, 2-16:1) + CDP-choline → H+ + CMP + phosphatidylcholine (1-18:1, 2-16:1) | endoplasmic reticulum membrane | 2.7.8.1, 2.7.8.2 | CPT1 [YNL130C] | -
r_2339: 1-acyl-sn-glycerol-3-phosphate acyltransferase (1-18:1, 2-18:1), ER membrane | oleoyl-CoA + 1-acyl-sn-glycerol 3-phosphate (18:1) → CoA + phosphatidate (1-18:1, 2-18:1) | endoplasmic reticulum membrane | 2.3.1.23, 2.3.1.51 | SLC1 [YDL052C] or ALE1 [YOR175C] or yHAB160_Kazachstania_kunashirensis@Seq_3612 | -